Organism: Zoysia japonica ssp. nagirizaki
Source: MapMan bin assignment (PLAZA 5.0)

Sensor protein (1):
Zjn_sc00014.1.g04820.1.am.mkhc

Sensor protein (1):
Zjn_sc00003.1.g02650.1.sm.mkhc

Transcriptional coactivator (1):
Zjn_sc00040.1.g01060.1.am.mkhc

MapMan bin: External stimuli response > temperature > sensing and signalling
Identifier: 26.4.1
Parent bin: External stimuli response > temperature
Child terms with annotated genes: External stimuli response > temperature > sensing and signalling > temperature sensor protein (CNGC2) (1); External stimuli response > temperature > sensing and signalling > temperature sensor protein (PHY-B) (1); External stimuli response > temperature > sensing and signalling > transcriptional coactivator (HEMERA) (1)
